Pyrimidine degradation in Kocuria rhizophila DC2201

Genome GCF_000010285.1 (Actinomycetota); 7 of 7 orthologous groups present.

- SsuD, Pyrimidine monooxygenase RutA (COG2141; EC 1.14.99.46): KRH_RS00740 (WP_012397230.1, 364 aa), KRH_RS00800 (WP_012397240.1, 476 aa), KRH_RS10260 (WP_012399143.1, 325 aa), KRH_RS10455 (WP_012399179.1, 397 aa)
- PncA, Ureidoacrylate amidohydrolase (COG1335; EC 3.5.1.110): KRH_RS04815 (WP_012398064.1, 205 aa)
- RidA, Enamine deaminase RidA (COG0251; EC 3.5.99.10): KRH_RS02185 (WP_012397525.1, 159 aa)
- NfnB, Malonic semialdehyde reductase (COG0778; EC 1.1.1.298): KRH_RS03720 (WP_012397839.1, 270 aa), KRH_RS08730 (WP_105590587.1, 200 aa), KRH_RS10545 (WP_012399198.1, 204 aa)
- YdfG, 3-hydroxy acid dehydrogenase (COG4221; 1.1.1.298;EC 1.1.1.381): KRH_RS05435 (WP_012398183.1, 266 aa)
- RutF, NADH-flavin reductase (COG1853; EC 1.5.1.42): KRH_RS10245 (WP_012399140.1, 219 aa), KRH_RS10250 (WP_012399141.1, 175 aa)
- UraA, Xanthine/uracil permease (COG2233): KRH_RS00700 (WP_012397222.1, 520 aa), KRH_RS09690 (WP_012399027.1, 471 aa), KRH_RS09785 (WP_012399047.1, 522 aa), KRH_RS10590 (WP_012399207.1, 541 aa)
